# Protein modification > phosphorylation > TKL protein kinase superfamily > LRR-VI protein kinase families

Organism: Malus domestica
Source: MapMan bin assignment (PLAZA 5.0)

Protein modification > phosphorylation > TKL protein kinase superfamily > LRR-VI protein kinase families > protein kinase (LRR-VI-1) (10):
MD02G1262400 MD06G1145000 MD07G1057800 MD09G1014600 MD12G1009300 MD13G1077200 MD14G1006700 MD14G1159600 MD16G1077300 MD17G1014600

Protein modification > phosphorylation > TKL protein kinase superfamily > LRR-VI protein kinase families > protein kinase (LRR-VI-2) (7):
MD14G1101900, MD05G1299200, MD11G1066000, MD03G1062400, MD10G1278700, MD06G1079300, MD01G1156900

Identifier: 18.4.1.6
Parent bin: Protein modification > phosphorylation > TKL protein kinase superfamily
Child terms with annotated genes: Protein modification > phosphorylation > TKL protein kinase superfamily > LRR-VI protein kinase families > protein kinase (LRR-VI-1) (10); Protein modification > phosphorylation > TKL protein kinase superfamily > LRR-VI protein kinase families > protein kinase (LRR-VI-2) (7)
